One subsystem of AGORA2 Coprococcus eutactus ERR1203946, a genome-scale metabolic model of Coprococcus eutactus ERR1203946, version 2.01: 3 reactions and 1 gene.

1. carbamate hydro-lyase, EC 4.2.1.104
   Cyanate + H2O => Carbamate  (cytosol)
   Genes: ERR1203946.contigs.RAST.CDS.1070

2. carbamate hydro-lyase, EC 4.2.1.104
   Carbamate + 2 H+ <=> CO2 + Ammonium  (cytosol)
   Genes: ERR1203946.contigs.RAST.CDS.1070

3. Cyanate C-N-lyase
   Cyanate + H+ + Bicarbonate <=> Carbamate + CO2  (cytosol)
   Genes: ERR1203946.contigs.RAST.CDS.1070

Subsystem: Nitrogen metabolism